AGORA2 Pseudomonas massiliensis DSM 29075: Transport, periplasmatic (part 2 of 2)
Organism: Pseudomonas massiliensis DSM 29075
274 reactions.
Reactions are grouped by the subsystem they have in other AGORA2 strains.

140. lactose transport via ABC system (import), periplasmatic (LCTSabcpp)
   ATP [cytoplasm] + H2O [cytoplasm] + Lactose [periplasm] -> ADP [cytoplasm] + H+ [cytoplasm] + Lactose [cytoplasm] + phosphate [cytoplasm]

141. L-cysteate(1-) diffusion extracellular to periplasm (LCYSTtex)
   L-cysteate(1-) [extracellular] <-> L-cysteate(1-) [periplasm]

142. L-cysteate transport via ABC system, periplasmatic (LCYSTabcpp)
   L-cysteate(1-) [periplasm] + ATP [cytoplasm] + H2O [cytoplasm] -> L-cysteate(1-) [cytoplasm] + ADP [cytoplasm] + H+ [cytoplasm] + phosphate [cytoplasm]

143. L-leucine diffusion extracellular to periplasm (LEU_Ltex)
   L-leucine [extracellular] <-> L-leucine [periplasm]

144. L-leucine transport via ABC system, periplasmatic (LEUabcpp)
   ATP [cytoplasm] + H2O [cytoplasm] + L-leucine [periplasm] -> ADP [cytoplasm] + H+ [cytoplasm] + L-leucine [cytoplasm] + phosphate [cytoplasm]

145. L-lysine diffusion extracellular to periplasm (LYS_Ltex)
   L-lysine [extracellular] <-> L-lysine [periplasm]

146. L-lysine transport via ABC system, periplasmatic (LYSabcpp), EC 3.6.3.21
   ATP [cytoplasm] + H2O [cytoplasm] + L-lysine [periplasm] -> ADP [cytoplasm] + H+ [cytoplasm] + L-lysine [cytoplasm] + phosphate [cytoplasm]

147. L-lysine transport out via proton antiport reversible, periplasmatic (LYSt3rpp)
   H+ [periplasm] + L-lysine [cytoplasm] <-> H+ [cytoplasm] + L-lysine [periplasm]

148. Maltohexaose diffusion extracellular to periplasm (MALTHXtex)
   Maltohexaose [extracellular] <-> Maltohexaose [periplasm]

149. maltohexaose transport via ABC system, periplasmatic (MALTHXabcpp)
   ATP [cytoplasm] + H2O [cytoplasm] + Maltohexaose [periplasm] -> ADP [cytoplasm] + H+ [cytoplasm] + Maltohexaose [cytoplasm] + phosphate [cytoplasm]

150. maltotriose diffusion extracellular to periplasm (MALTTRtex)
   maltotriose [extracellular] <-> maltotriose [periplasm]

151. Maltotriose transport via ABC system, periplasmatic (MALTTRabcpp), EC 3.6.3
   ATP [cytoplasm] + H2O [cytoplasm] + maltotriose [periplasm] -> ADP [cytoplasm] + H+ [cytoplasm] + maltotriose [cytoplasm] + phosphate [cytoplasm]

152. Maltose diffusion extracellular to periplasm (MALTtex)
   Maltose [extracellular] <-> Maltose [periplasm]

153. maltose transport via ABC system, periplasmatic (MALTabcpp), EC 3.6.3.19
   ATP [cytoplasm] + H2O [cytoplasm] + Maltose [periplasm] -> ADP [cytoplasm] + H+ [cytoplasm] + Maltose [cytoplasm] + phosphate [cytoplasm]

154. maltose transport via PEP:Pyr PTS, periplasmatic (MALTptspp)
   Maltose [periplasm] + Phosphoenolpyruvate [cytoplasm] -> Maltose 6-phosphate [cytoplasm] + Pyruvate [cytoplasm]

155. D-malate diffusion extracellular to periplasm (MAL_Dtex)
   D-Malate [extracellular] <-> D-Malate [periplasm]

156. D-malate reversible transport via proton symport, periplasmatic (MAL_Dt2rpp)
   H+ [periplasm] + D-Malate [periplasm] <-> H+ [cytoplasm] + D-Malate [cytoplasm]

157. (S)-malate(2-) diffusion extracellular to periplasm (MAL_Ltex)
   L-malate [extracellular] <-> L-malate [periplasm]

158. na1[c]/malate symporter, periplasmatic (MALNAtpp)
   L-malate [periplasm] + Sodium [periplasm] <-> L-malate [cytoplasm] + Sodium [cytoplasm]

159. L-malate reversible transport via proton symport, periplasmatic (MALt2rpp)
   H+ [periplasm] + L-malate [periplasm] <-> H+ [cytoplasm] + L-malate [cytoplasm]

160. D-Mannose diffusion extracellular to periplasm (MANtex)
   D-Mannose [extracellular] <-> D-Mannose [periplasm]

161. mannose transport via ABC transporter, periplasmatic (MANabcpp)
   ATP [cytoplasm] + H2O [cytoplasm] + D-Mannose [periplasm] -> ADP [cytoplasm] + H+ [cytoplasm] + D-Mannose [cytoplasm] + phosphate [cytoplasm]

162. D-mannose transport via PEP:Pyr PTS, periplasmatic (MANptspp)
   D-Mannose [periplasm] + Phosphoenolpyruvate [cytoplasm] -> D-Mannose 6-phosphate [cytoplasm] + Pyruvate [cytoplasm]

163. L-methionine-R-sulfoxide diffusion extracellular to periplasm (METSOX_R_Ltex)
   L-methionine-R-sulfoxide [extracellular] <-> L-methionine-R-sulfoxide [periplasm]

164. L-methionine R-oxide transport via ABC system, periplasmatic (METSOX2abcpp)
   ATP [cytoplasm] + H2O [cytoplasm] + L-methionine-R-sulfoxide [periplasm] -> ADP [cytoplasm] + H+ [cytoplasm] + L-methionine-R-sulfoxide [cytoplasm] + phosphate [cytoplasm]

165. L-Methionine Sulfoxide diffusion extracellular to periplasm (METSOX_S_Ltex)
   L-Methionine Sulfoxide [extracellular] <-> L-Methionine Sulfoxide [periplasm]

166. L-methionine S-oxide transport via ABC system, periplasmatic (METSOX1abcpp)
   ATP [cytoplasm] + H2O [cytoplasm] + L-Methionine Sulfoxide [periplasm] -> ADP [cytoplasm] + H+ [cytoplasm] + L-Methionine Sulfoxide [cytoplasm] + phosphate [cytoplasm]

167. D-Methionine diffusion extracellular to periplasm (MET_Dtex)
   D-Methionine [extracellular] <-> D-Methionine [periplasm]

168. D-methionine transport via ABC system, periplasmatic (METDabcpp)
   ATP [cytoplasm] + H2O [cytoplasm] + D-Methionine [periplasm] -> ADP [cytoplasm] + H+ [cytoplasm] + D-Methionine [cytoplasm] + phosphate [cytoplasm]

169. L-methionine diffusion extracellular to periplasm (MET_Ltex)
   L-methionine [extracellular] <-> L-methionine [periplasm]

170. L-methionine transport via ABC system, periplasmatic (METabcpp)
   ATP [cytoplasm] + H2O [cytoplasm] + L-methionine [periplasm] -> ADP [cytoplasm] + H+ [cytoplasm] + L-methionine [cytoplasm] + phosphate [cytoplasm]

171. magnesium diffusion extracellular to periplasm (MG2tex)
   magnesium [extracellular] <-> magnesium [periplasm]

172. magnesium transport via ABC system, periplasmatic (MG2abcpp)
   ATP [cytoplasm] + H2O [cytoplasm] + magnesium [periplasm] -> ADP [cytoplasm] + H+ [cytoplasm] + magnesium [cytoplasm] + phosphate [cytoplasm]

173. magnesium transport in/out via permease (no H+), periplasmatic (MGt5pp)
   magnesium [cytoplasm] <-> magnesium [periplasm]

174. Mn2+ diffusion extracellular to periplasm (MN2tex)
   Mn2+ [extracellular] <-> Mn2+ [periplasm]

175. manganese transport in via proton symport, periplasmatic (MNt2pp)
   H+ [periplasm] + Mn2+ [periplasm] -> H+ [cytoplasm] + Mn2+ [cytoplasm]

176. D-Mannitol diffusion extracellular to periplasm (MNLtex)
   D-Mannitol [extracellular] <-> D-Mannitol [periplasm]

177. mannitol transport via PEP:Pyr PTS, periplasmatic (MNLptspp)
   D-Mannitol [periplasm] + Phosphoenolpyruvate [cytoplasm] -> D-Mannitol 1-phosphate [cytoplasm] + Pyruvate [cytoplasm]

178. 3-(n-Morpholino)Propanesulfonic Acid diffusion extracellular to periplasm (MOPStex)
   3-(n-Morpholino)Propanesulfonic Acid [extracellular] <-> 3-(n-Morpholino)Propanesulfonic Acid [periplasm]

179. MOPS transport via ABC system, periplasmatic (MOPSabcpp)
   ATP [cytoplasm] + H2O [cytoplasm] + 3-(n-Morpholino)Propanesulfonic Acid [periplasm] -> ADP [cytoplasm] + H+ [cytoplasm] + 3-(n-Morpholino)Propanesulfonic Acid [cytoplasm] + phosphate [cytoplasm]

180. methanesulfonate diffusion extracellular to periplasm (MSO3tex)
   methanesulfonate [extracellular] <-> methanesulfonate [periplasm]

181. methanesulfonate transport via ABC system (periplasm), periplasmatic (MSO3abcpp)
   ATP [cytoplasm] + H2O [cytoplasm] + methanesulfonate [periplasm] -> ADP [cytoplasm] + H+ [cytoplasm] + methanesulfonate [cytoplasm] + phosphate [cytoplasm]

182. Sodium diffusion extracellular to periplasm (NA1tex)
   Sodium [extracellular] <-> Sodium [periplasm]

183. sodium transport out via proton antiport, periplasmatic (NAt3pp)
   H+ [periplasm] + Sodium [cytoplasm] -> H+ [cytoplasm] + Sodium [periplasm]

184. Transport of Ammonium ion, periplasmatic (NH4tbpp)
   Ammonium [periplasm] <-> Ammonium [cytoplasm]

185. Ammonium diffusion extracellular to periplasm (NH4tex)
   Ammonium [extracellular] <-> Ammonium [periplasm]

186. nickel diffusion extracellular to periplasm (NI2tex)
   nickel [extracellular] <-> nickel [periplasm]

187. nickel transport via ABC system, periplasmatic (NIabcpp)
   ATP [cytoplasm] + H2O [cytoplasm] + nickel [periplasm] -> ADP [cytoplasm] + H+ [cytoplasm] + nickel [cytoplasm] + phosphate [cytoplasm]

188. NMN diffusion extracellular to periplasm (NMNtex)
   NMN [extracellular] <-> NMN [periplasm]

189. NMN permease, periplasmatic (NMNPpp)
   NMN [periplasm] -> NMN [cytoplasm]

190. Nitrite diffusion extracellular to periplasm (NO2tex)
   Nitrite [extracellular] <-> Nitrite [periplasm]

191. nitrite transport in via proton symport, reversible, periplasmatic (NO2t2rpp)
   H+ [periplasm] + Nitrite [periplasm] <-> H+ [cytoplasm] + Nitrite [cytoplasm]

192. Nitrate diffusion extracellular to periplasm (NO3tex)
   Nitrate [extracellular] <-> Nitrate [periplasm]

193. nitrate transport via ABC system, periplasmatic (NO3abcpp), EC 3.6.3.26
   ATP [cytoplasm] + H2O [cytoplasm] + Nitrate [periplasm] -> ADP [cytoplasm] + H+ [cytoplasm] + Nitrate [cytoplasm] + phosphate [cytoplasm]

194. nitrate transport in via proton symport, periplasmatic (NO3t2pp)
   H+ [periplasm] + Nitrate [periplasm] -> H+ [cytoplasm] + Nitrate [cytoplasm]

195. O2 transport in via diffusion, periplasmatic (O2t5ipp)
   O2 [periplasm] -> O2 [cytoplasm]

196. O2 diffusion extracellular to periplasm (O2tex)
   O2 [extracellular] <-> O2 [periplasm]

197. octadecanoate (n-C18:0) diffusion extracellular to periplasm (OCDCAtex)
   octadecanoate (n-C18:0) [extracellular] <-> octadecanoate (n-C18:0) [periplasm]

198. Octadecanoate transport via proton symport, periplasmatic (OCDCAt2pp)
   H+ [periplasm] + octadecanoate (n-C18:0) [periplasm] -> H+ [cytoplasm] + octadecanoate (n-C18:0) [cytoplasm]

199. Ornithine diffusion extracellular to periplasm (ORNtex)
   Ornithine [extracellular] <-> Ornithine [periplasm]

200. ornithine transport via ABC system, periplasmatic (ORNabcpp), EC 3.6.3.21
   ATP [cytoplasm] + H2O [cytoplasm] + Ornithine [periplasm] -> ADP [cytoplasm] + H+ [cytoplasm] + Ornithine [cytoplasm] + phosphate [cytoplasm]

201. Oxalate secretion by diffusion, periplasmatic (OXAtepp)
   oxalate(2-) [cytoplasm] -> oxalate(2-) [periplasm]

202. oxalate(2-) diffusion extracellular to periplasm (OXAtex)
   oxalate(2-) [extracellular] <-> oxalate(2-) [periplasm]

203. Lead diffusion extracellular to periplasm (PBtex)
   Lead [extracellular] <-> Lead [periplasm]

204. Lead (Pb+2) ABC transporter, periplasmatic (PBtpp)
   ATP [cytoplasm] + H2O [cytoplasm] + Lead [cytoplasm] -> ADP [cytoplasm] + H+ [cytoplasm] + Lead [periplasm] + phosphate [cytoplasm]

205. Protoheme diffusion extracellular to periplasm (PHEMEtex)
   Protoheme [extracellular] <-> Protoheme [periplasm]

206. Heme transport via ABC system, periplasmatic (HEMEtipp)
   ATP [cytoplasm] + H2O [cytoplasm] + Protoheme [periplasm] -> ADP [cytoplasm] + H+ [cytoplasm] + Protoheme [cytoplasm] + phosphate [cytoplasm]

207. L-phenylalanine diffusion extracellular to periplasm (PHE_Ltex)
   L-phenylalanine [extracellular] <-> L-phenylalanine [periplasm]

208. L-phenylalanine reversible transport via proton symport, periplasmatic (PHEt2rpp)
   H+ [periplasm] + L-phenylalanine [periplasm] <-> H+ [cytoplasm] + L-phenylalanine [cytoplasm]

209. phosphate transport via ABC system, periplasmatic (PIabcpp)
   ATP [cytoplasm] + H2O [cytoplasm] + phosphate [periplasm] -> ADP [cytoplasm] + H+ [cytoplasm] + 2 phosphate [cytoplasm]

210. PIt6b irreversible, periplasmatic (PIt6bipp)
   H+ [periplasm] + phosphate [periplasm] -> H+ [cytoplasm] + phosphate [cytoplasm]

211. PIt7ir, periplasmatic (PIt7irpp)
   3 Sodium [periplasm] + phosphate [periplasm] -> 3 Sodium [cytoplasm] + phosphate [cytoplasm]

212. hydrogenphosphate diffusion extracellular to periplasm (PItex)
   phosphate [extracellular] <-> phosphate [periplasm]

213. (R)-Pantothenate diffusion extracellular to periplasm (PNTO_Rtex)
   (R)-Pantothenate [extracellular] <-> (R)-Pantothenate [periplasm]

214. Pantothenate reversible transport via proton symport, periplasmatic (PNTOt2pp)
   H+ [periplasm] + (R)-Pantothenate [periplasm] <-> H+ [cytoplasm] + (R)-Pantothenate [cytoplasm]

215. Diphosphate export via proton symport, periplasmatic (PPIt2epp)
   H+ [cytoplasm] + Diphosphate [cytoplasm] -> H+ [periplasm] + Diphosphate [periplasm]

216. Diphosphate diffusion extracellular to periplasm (PPItex)
   Diphosphate [extracellular] <-> Diphosphate [periplasm]

217. phosphonate transport via ABC system, periplasmatic (PPTabcpp)
   ATP [cytoplasm] + H2O [cytoplasm] + Phosphonate [periplasm] <-> ADP [cytoplasm] + H+ [cytoplasm] + phosphate [cytoplasm] + Phosphonate [cytoplasm]

218. L-proline diffusion extracellular to periplasm (PRO_Ltex)
   L-proline [extracellular] <-> L-proline [periplasm]

219. Transport of Proline via Pat4, periplasmatic (PROPAT4tepp)
   L-proline [periplasm] <-> L-proline [cytoplasm]

220. L-proline transport via ABC system, periplasmatic (PROabcpp)
   ATP [cytoplasm] + H2O [cytoplasm] + L-proline [periplasm] -> ADP [cytoplasm] + H+ [cytoplasm] + phosphate [cytoplasm] + L-proline [cytoplasm]

221. L proline transport in via proton symport, periplasmatic (PROt2pp)
   H+ [periplasm] + L-proline [periplasm] -> H+ [cytoplasm] + L-proline [cytoplasm]

222. Na+/Proline-L Symporter, periplasmatic (PROt4pp)
   Sodium [periplasm] + L-proline [periplasm] -> Sodium [cytoplasm] + L-proline [cytoplasm]

223. Putrescine diffusion extracellular to periplasm (PTRCtex)
   Putrescine [extracellular] <-> Putrescine [periplasm]

224. Putrescine-ABC transport, periplasmatic (PTRCabcpp), EC 3.6.3.31
   ATP [cytoplasm] + H2O [cytoplasm] + Putrescine [periplasm] -> ADP [cytoplasm] + H+ [cytoplasm] + phosphate [cytoplasm] + Putrescine [cytoplasm]

225. Riboflavin diffusion extracellular to periplasm (RIBFLVtex)
   Riboflavin [extracellular] <-> Riboflavin [periplasm]

226. riboflavin transport in via proton symport reversible, periplasmatic (RIBFLVt2rpp)
   H+ [periplasm] + Riboflavin [periplasm] <-> H+ [cytoplasm] + Riboflavin [cytoplasm]

227. D-ribose diffusion extracellular to periplasm (RIB_Dtex)
   D-ribose [extracellular] <-> D-ribose [periplasm]

228. D-ribose transport via ABC system, periplasmatic (RIBabcpp), EC 3.6.3.17
   ATP [cytoplasm] + H2O [cytoplasm] + D-ribose [periplasm] -> ADP [cytoplasm] + H+ [cytoplasm] + phosphate [cytoplasm] + D-ribose [cytoplasm]

229. Salicin diffusion extracellular to periplasm (SALCNtex)
   Salicin [extracellular] <-> Salicin [periplasm]

230. salicin transport via PEP:Pyr PTS, periplasmatic (SALCptspp)
   Phosphoenolpyruvate [cytoplasm] + Salicin [periplasm] -> Pyruvate [cytoplasm] + Salicin 6-phosphate [cytoplasm]

231. D-glucitol diffusion extracellular to periplasm (SBT_Dtex)
   D-glucitol [extracellular] <-> D-glucitol [periplasm]

232. D sorbitol transport via PEPPyr PTS, periplasmatic (SBTptspp)
   Phosphoenolpyruvate [cytoplasm] + D-glucitol [periplasm] -> Pyruvate [cytoplasm] + D-Sorbitol 6-phosphate [cytoplasm]

233. L-serine diffusion extracellular to periplasm (SER_Ltex)
   L-serine [extracellular] <-> L-serine [periplasm]

234. L-serine reversible transport via proton symport, periplasmatic (SERt2rpp)
   H+ [periplasm] + L-serine [periplasm] <-> H+ [cytoplasm] + L-serine [cytoplasm]

235. Siroheme diffusion extracellular to periplasm (SHEMEtex)
   Siroheme [extracellular] <-> Siroheme [periplasm]

236. Siroheme transport via ABC system, periplasmatic (SHEMEabcpp)
   ATP [cytoplasm] + H2O [cytoplasm] + Siroheme [periplasm] -> ADP [cytoplasm] + H+ [cytoplasm] + phosphate [cytoplasm] + Siroheme [cytoplasm]

237. sulfate diffusion extracellular to periplasm (SO4tex)
   sulfate [extracellular] <-> sulfate [periplasm]

238. sulfate transport in via proton symport, periplasmatic (SO4t2pp)
   H+ [periplasm] + sulfate [periplasm] <-> H+ [cytoplasm] + sulfate [cytoplasm]

239. sulfate transport via ABC system, periplasmatic (SULabcpp), EC 3.6.3.25
   ATP [cytoplasm] + H2O [cytoplasm] + sulfate [periplasm] -> ADP [cytoplasm] + H+ [cytoplasm] + phosphate [cytoplasm] + sulfate [cytoplasm]

240. Spermidine diffusion extracellular to periplasm (SPMDtex)
   Spermidine [extracellular] <-> Spermidine [periplasm]

241. spermidine transport via ABC system, periplasmatic (SPMDabcpp), EC 3.6.3.31
   ATP [cytoplasm] + H2O [cytoplasm] + Spermidine [periplasm] -> ADP [cytoplasm] + H+ [cytoplasm] + phosphate [cytoplasm] + Spermidine [cytoplasm]

242. Succinate diffusion extracellular to periplasm (SUCCtex)
   Succinate [extracellular] <-> Succinate [periplasm]

243. succinate transport via proton symport, periplasmatic (SUCCt2rpp)
   H+ [periplasm] + Succinate [periplasm] <-> H+ [cytoplasm] + Succinate [cytoplasm]

244. Sucrose diffusion extracellular to periplasm (SUCRtex)
   Sucrose [extracellular] <-> Sucrose [periplasm]

245. sucrose transport via PEP:Pyr PTS, periplasmatic (SUCptspp)
   Phosphoenolpyruvate [cytoplasm] + Sucrose [periplasm] -> Pyruvate [cytoplasm] + Sucrose 6-phosphate [cytoplasm]

246. sulfoacetate diffusion extracellular to periplasm (SULFACtex)
   sulfoacetate [extracellular] <-> sulfoacetate [periplasm]

247. sulfoacetate transport via ABC system, periplasmatic (SULFACabcpp)
   ATP [cytoplasm] + H2O [cytoplasm] + sulfoacetate [periplasm] -> ADP [cytoplasm] + H+ [cytoplasm] + phosphate [cytoplasm] + sulfoacetate [cytoplasm]

248. Taurine diffusion extracellular to periplasm (TAURtex)
   Taurine [extracellular] <-> Taurine [periplasm]

249. taurine transport via ABC system, periplasmatic (TAURabcpp), EC 3.6.3.36
   ATP [cytoplasm] + H2O [cytoplasm] + Taurine [periplasm] -> ADP [cytoplasm] + H+ [cytoplasm] + phosphate [cytoplasm] + Taurine [cytoplasm]

250. Thiamin diffusion extracellular to periplasm (THMtex)
   Thiamin [extracellular] <-> Thiamin [periplasm]

251. Thiamine Transport in via Proton Antiport, periplasmatic (THMt3pp)
   H+ [cytoplasm] + Thiamin [periplasm] <-> H+ [periplasm] + Thiamin [cytoplasm]

252. Thymidine diffusion extracellular to periplasm (THYMDtex)
   Thymidine [extracellular] <-> Thymidine [periplasm]

253. Thymidine Transport in via Proton Symport Reversible, periplasmatic (THMDt2rpp)
   H+ [periplasm] + Thymidine [periplasm] <-> H+ [cytoplasm] + Thymidine [cytoplasm]

254. thymine transport in via proton symport, periplasmatic (THYMt2pp)
   H+ [periplasm] + Thymine [periplasm] -> H+ [cytoplasm] + Thymine [cytoplasm]

255. Trehalose diffusion extracellular to periplasm (TREtex)
   Trehalose [extracellular] <-> Trehalose [periplasm]

256. trehalose transport via PEP:Pyr PTS, periplasmatic (TREptspp), EC 2.7.1.69
   Phosphoenolpyruvate [cytoplasm] + Trehalose [periplasm] -> Pyruvate [cytoplasm] + alpha,alpha-Trehalose 6-phosphate [cytoplasm]

257. L-tryptophan diffusion extracellular to periplasm (TRP_Ltex)
   L-tryptophan [extracellular] <-> L-tryptophan [periplasm]

258. L-tryptophan reversible transport via proton symport, periplasmatic (TRPt2rpp)
   H+ [periplasm] + L-tryptophan [periplasm] <-> H+ [cytoplasm] + L-tryptophan [cytoplasm]

259. thiosulfate(2-) diffusion extracellular to periplasm (TSULtex)
   thiosulfate(2-) [extracellular] <-> thiosulfate(2-) [periplasm]

260. thiosulfate transport via ABC system, periplasmatic (TSULabcpp), EC 3.6.3.25
   ATP [cytoplasm] + H2O [cytoplasm] + thiosulfate(2-) [periplasm] -> ADP [cytoplasm] + H+ [cytoplasm] + phosphate [cytoplasm] + thiosulfate(2-) [cytoplasm]

261. tetradecanoate (n-C14:0) diffusion extracellular to periplasm (TTDCAtex)
   tetradecanoate (n-C14:0) [extracellular] <-> tetradecanoate (n-C14:0) [periplasm]

262. Tetradecanoate transport via proton symport, periplasmatic (TTDCAt2pp)
   H+ [periplasm] + tetradecanoate (n-C14:0) [periplasm] -> H+ [cytoplasm] + tetradecanoate (n-C14:0) [cytoplasm]

263. L-tyrosine diffusion extracellular to periplasm (TYR_Ltex)
   L-tyrosine [extracellular] <-> L-tyrosine [periplasm]

264. L-tyrosine reversible transport via proton symport, periplasmatic (TYRt2rpp)
   H+ [periplasm] + L-tyrosine [periplasm] <-> H+ [cytoplasm] + L-tyrosine [cytoplasm]

265. uracil diffusion extracellular to periplasm (URAtex)
   uracil [extracellular] <-> uracil [periplasm]

266. uracil transport in via proton symport, periplasmatic (URAt2pp)
   H+ [periplasm] + uracil [periplasm] -> H+ [cytoplasm] + uracil [cytoplasm]

267. Uridine diffusion extracellular to periplasm (URItex)
   Uridine [extracellular] <-> Uridine [periplasm]

268. Uridine Transport in via Proton Symport Reversible, periplasmatic (URIt2rpp)
   H+ [periplasm] + Uridine [periplasm] <-> H+ [cytoplasm] + Uridine [cytoplasm]

269. L-valine diffusion extracellular to periplasm (VAL_Ltex)
   L-valine [extracellular] <-> L-valine [periplasm]

270. L-valine transport via ABC system, periplasmatic (VALabcpp)
   ATP [cytoplasm] + H2O [cytoplasm] + L-valine [periplasm] -> ADP [cytoplasm] + H+ [cytoplasm] + phosphate [cytoplasm] + L-valine [cytoplasm]

271. Xanthine diffusion extracellular to periplasm (XANtex)
   Xanthine [extracellular] <-> Xanthine [periplasm]

272. xanthine transport in via proton symport, periplasmatic (XANt2pp)
   H+ [periplasm] + Xanthine [periplasm] -> H+ [cytoplasm] + Xanthine [cytoplasm]

273. aldehydo-D-xylose diffusion extracellular to periplasm (XYL_Dtex)
   aldehydo-D-xylose [extracellular] <-> aldehydo-D-xylose [periplasm]

274. D-xylose transport via ABC system, periplasmatic (XYLabcpp)
   ATP [cytoplasm] + H2O [cytoplasm] + aldehydo-D-xylose [periplasm] -> ADP [cytoplasm] + H+ [cytoplasm] + phosphate [cytoplasm] + aldehydo-D-xylose [cytoplasm]